L-arginine biosynthesis in Candidatus Electrothrix marina

Class: Amino-acid biosynthesis. Proteins placed by automatic annotation (unreviewed entries).

Sub-pathway: N(2)-acetyl-L-ornithine from L-glutamate
Step 4 of 4: acetylornithine transaminase (EC 2.6.1.11). Genes: argD (VU01_11125, A0A444JEY2)
  N(2)-acetyl-L-ornithine + 2-oxoglutarate = N-acetyl-L-glutamate 5-semialdehyde + L-glutamate [RHEA:18049]

Sub-pathway: carbamoyl phosphate from bicarbonate
Step 1 of 1: carbamoyl-phosphate synthase (glutamine-hydrolyzing) (EC 6.3.5.5). Genes: carA (VU01_10902, A0A444JF43)
  hydrogencarbonate + L-glutamine + 2 ATP + H2O = carbamoyl phosphate + L-glutamate + 2 ADP + phosphate + 2 H(+) [RHEA:18633]
  L-glutamine + H2O = L-glutamate + NH4(+) [RHEA:15889]
Step 1 of 1: carbamoyl-phosphate synthase (glutamine-hydrolyzing) (EC 6.3.5.5); carbamoyl-phosphate synthase (ammonia) (EC 6.3.4.16). Genes: carB (VU01_10901, A0A444JF67)
  hydrogencarbonate + L-glutamine + 2 ATP + H2O = carbamoyl phosphate + L-glutamate + 2 ADP + phosphate + 2 H(+) [RHEA:18633]
  hydrogencarbonate + NH4(+) + 2 ATP = carbamoyl phosphate + 2 ADP + phosphate + 2 H(+) [RHEA:18029]

Sub-pathway: L-arginine from L-ornithine and carbamoyl phosphate
Step 2 of 3: argininosuccinate synthase (EC 6.3.4.5). Genes: argG (VU01_10304, A0A444JGI3)
  L-citrulline + L-aspartate + ATP = 2-(N(omega)-L-arginino)succinate + AMP + diphosphate + H(+) [RHEA:10932]
Step 3 of 3: argininosuccinate lyase (EC 4.3.2.1). Genes: argH (VU01_10309, A0A444JGQ7)
  2-(N(omega)-L-arginino)succinate = fumarate + L-arginine [RHEA:24020]
